One subsystem of 2572088.3 (emmamglass/ProbioticsAndWomensHealth), a genome-scale metabolic model of Candidatus Nanosynbacter featherlites: 6 reactions and 4 genes.
The model file names no subsystems; reactions are grouped by the subsystem or pathway that their identifiers have in BiGG, VMH, KEGG or MetaCyc, so a group may be only a fragment of its pathway.
Identifiers like sox:TM7x_02230 are KEGG genes, often of other species, which seem to stand in for this genome's matching genes.

1. maltose glucohydrolase, EC 3.2.1.20
   Maltose + H2O <=> 2 ALPHA-D-GLUCOSE  (cytosol)
   Genes: sox:TM7x_02230

2. R06088, EC 3.2.1.20, 3.2.1.26, 3.2.1.48
   H2O + Sucrose <=> FRUCTOSE + ALPHA-D-GLUCOSE  (cytosol)
   Genes: sox:TM7x_02230

3. Alpha,Alpha-Trehalase (Vacuolar), EC 3.2.1.28
   TRHL + H2O <=> 2 D-Glucose  (cytosol)
   Genes: sbag:UW38_C0001G0399

4. D-Glucoside glucohydrolase, EC 3.2.1.21
   D-Glucoside + H2O <=> ROH + D-Glucose  (cytosol)
   Genes: sbag:UW38_C0001G1064

5. 1,4-alpha-D-Glucan:orthophosphate alpha-D-glucosyltransferase, EC 2.4.1.1
   Amylose + Glucose-1-phosphate <=> Starch + Phosphate  (cytosol)
   Genes: sox:TM7x_02960

6. Cellobiose Glucohydrolase, EC 3.2.1.21
   CELB + H2O <=> 2 beta-D-Glucose  (cytosol)
   Genes: sbag:UW38_C0001G1064

Genes: sox:TM7x_02230, sbag:UW38_C0001G0399, sox:TM7x_02960, sbag:UW38_C0001G1064

Subsystem: Starch and sucrose metabolism